Glycine and Serine Metabolism in Bauldia litoralis ATCC 35022
Subsystem of EMBL GEMs Bauldia litoralis ATCC 35022, a genome-scale metabolic model of Bauldia litoralis ATCC 35022. It holds 8 reactions and 12 genes.
The model file names no subsystems; reactions are grouped by the subsystem or pathway that their identifiers have in BiGG, VMH, KEGG or MetaCyc, so a group may be only a fragment of its pathway.

1. Glycerate kinase (GLYCK2), EC 2.7.1.31
   ATP + (R)-Glycerate → D-Glycerate 2-phosphate + ADP + H+  (cytosol)
   Genes: WP_090874705.1

2. Phosphoglycerate dehydrogenase (PGCD), EC 1.1.1.95
   3-Phospho-D-glycerate + Nicotinamide adenine dinucleotide → 3-Phosphohydroxypyruvate + H+ + Nicotinamide adenine dinucleotide - reduced  (cytosol)
   Genes: WP_090874229.1 or WP_090876519.1 or WP_090876561.1 or WP_090876570.1 or WP_090876913.1

3. Phosphoserine transaminase (PSERT), EC 2.6.1.52
   3-Phosphohydroxypyruvate + L-Glutamate → 2-Oxoglutarate + O-Phospho-L-serine  (cytosol)
   Genes: WP_090874230.1

4. Phosphoserine phosphatase (L-serine) (PSP_L), EC 3.1.3.3
   H2O + O-Phospho-L-serine → Phosphate + L-Serine  (cytosol)
   Genes: WP_090877392.1

5. Glycine hydroxymethyltransferase, reversible (GHMT2r), EC 2.1.2.1
   L-Serine + 5,6,7,8-Tetrahydrofolate ⇌ Glycine + H2O + 5,10-Methylenetetrahydrofolate  (cytosol)
   Genes: WP_090875340.1

6. Glycine C-acetyltransferase (GLYAT), EC 2.3.1.37
   Acetyl-CoA + Glycine ⇌ L-2-Amino-3-oxobutanoate + Coenzyme A  (cytosol)
   Genes: WP_090877180.1

7. L-serine deaminase (SERD_L), EC 4.3.1.19
   L-Serine → Ammonium + Pyruvate  (cytosol)
   Genes: WP_090875658.1

8. L-threonine dehydrogenase (THRD), EC 1.1.1.103
   Nicotinamide adenine dinucleotide + L-Threonine → L-2-Amino-3-oxobutanoate + H+ + Nicotinamide adenine dinucleotide - reduced  (cytosol)
   Genes: WP_090877011.1

Genes: WP_090875340.1, WP_090877180.1, WP_090874705.1, WP_090874229.1, WP_090876519.1, WP_090876561.1, WP_090876570.1, WP_090876913.1, WP_090874230.1, WP_090877392.1, WP_090875658.1, WP_090877011.1